RNA processing > RNA surveillance > mRNA deadenylation-dependent decay > mRNA decapping complex > hydrolase component DCP2
Eucalyptus grandis, MapMan bin assignment (PLAZA 5.0)

Identifier: 16.4.2.2.2
Parent bin: RNA processing > RNA surveillance > mRNA deadenylation-dependent decay > mRNA decapping complex

Genes assigned to this bin (1):
- LOC104421790 (mRNA-decapping enzyme subunit 2)
